DNA replication - Flavobacterium channae
KEGG pathway fcb03030
Organism: Flavobacterium channae (Prokaryotes > Bacteria > Bacteroidota > Flavobacterium)
Derived from the reference map by orthology, which does not show that the pathway is active here.
Only part of this genome's gene assignments is listed here.
Class: Genetic Information Processing > Replication and repair

A complex network of interacting proteins and enzymes is required for DNA replication. Generally, DNA replication follows a multistep enzymatic pathway. At the DNA replication fork, a DNA helicase (DnaB or MCM complex) precedes the DNA synthetic machinery and unwinds the duplex parental DNA in cooperation with the SSB or RPA. On the leading strand, replication occurs continuously in a 5 to 3 direction, whereas on the lagging strand, DNA replication occurs discontinuously by synthesis and joining of short Okazaki fragments. In prokaryotes, the leading strand replication apparatus consists of a DNA polymerase (pol III core), a sliding clamp (beta), and a clamp loader (gamma delta complex). The DNA primase (DnaG) is needed to form RNA primers. Normally, during replication of the lagging-strand DNA template, an RNA primer is removed either by an RNase H or by the 5 to 3 exonuclease activity of DNA pol I, and the DNA ligase joins the Okazaki fragments. In eukaryotes, three DNA polymerases (alpha, delta, and epsilon) have been identified. DNA primase forms a permanent complex with DNA polymerase alpha. PCNA and RFC function as a clamp and a clamp loader. FEN 1 and RNase H1 remove the RNA from the Okazaki fragments and DNA ligase I joins the DNA.

Genes
  ligA (LOS89_04710): NAD-dependent DNA ligase LigA [K01972; EC 6.5.1.2]
  dnaB (LOS89_09105): replicative DNA helicase [K02314; EC 5.6.2.3]
  dnaG (LOS89_10640): DNA primase [K02316; EC 2.7.7.101]
  polA (LOS89_11380): DNA polymerase I [K02335; EC 2.7.7.7]
  dnaE (LOS89_11660): DNA polymerase III subunit alpha [K02337; EC 2.7.7.7]
  dnaN (LOS89_08905): DNA polymerase III subunit beta [K02338; EC 2.7.7.7]
  holA (LOS89_07105): DNA polymerase III subunit delta [K02340; EC 2.7.7.7]
  LOS89_00100: DNA polymerase III subunit delta' [K02341; EC 2.7.7.7]
  LOS89_03805: 3'-5' exonuclease [K02342; EC 2.7.7.7]
  LOS89_04820: GIY-YIG nuclease family protein [K02342; EC 2.7.7.7]
  LOS89_06305: 3'-5' exonuclease [K02342; EC 2.7.7.7]
  dnaX (LOS89_05990): DNA polymerase III subunit gamma\/tau [K02343; EC 2.7.7.7]
  ssb (LOS89_01220): single-strand DNA-binding protein [K03111]
  ssb (LOS89_12475): single-strand DNA-binding protein [K03111]
  rnhA (LOS89_00645): ribonuclease HI [K03469; EC 3.1.26.4]
  LOS89_10005: ribonuclease HII [K03470; EC 3.1.26.4]
